Protein lipoylation via endogenous pathway in Boudabousia marimammalium

Class: Protein modification. Proteins placed by automatic annotation (unreviewed entries).

Sub-pathway: protein N(6)-(lipoyl)lysine from octanoyl-[acyl-carrier-protein]
Step 1 of 2: lipoyl(octanoyl) transferase (EC 2.3.1.181). Genes: lipB (BM477_01125, A0A1Q5PSS8)
  octanoyl-[ACP] + L-lysyl-[protein] = N(6)-octanoyl-L-lysyl-[protein] + holo-[ACP] + H(+) [RHEA:17665]
Step 2 of 2: lipoyl synthase (EC 2.8.1.8). Genes: lipA (BM477_01120, A0A1Q5PT26)
  [[Fe-S] cluster scaffold protein carrying a second [4Fe-4S](2+) cluster] + N(6)-octanoyl-L-lysyl-[protein] + 2 oxidized [2Fe-2S]-[ferredoxin] + 2 S-adenosyl-L-methionine + 4 H(+) = [[Fe-S] cluster scaffold protein] + N(6)-[(R)-dihydrolipoyl]-L-lysyl-[protein] + 4 Fe(3+) + 2 hydrogen sulfide + 2 5'-deoxyadenosine + 2 L-methionine + 2 reduced [2Fe-2S]-[ferredoxin] [RHEA:16585]
